# Cellular respiration > oxidative phosphorylation > NADH dehydrogenase complex > non-core modules > beta subcomplex > component NDUFB10

Organism: Oryza sativa Kitaake
Source: MapMan bin assignment (PLAZA 5.0)

Genes assigned to this bin (1):
- OsKitaake10g204100

Identifier: 2.4.1.4.2.8
Parent bin: Cellular respiration > oxidative phosphorylation > NADH dehydrogenase complex > non-core modules > beta subcomplex
